Organism: Eragrostis tef

Inferred computationally, by protein orthology, from the curated rice pathway; names of forms and residue numbers follow that pathway's proteins.

Steps, following the curated links (steps without a link are placed after those that make their inputs):

Step 1. phosphomethylpyrimidine kinase
hydroxymethylpyrimidine phosphate + ATP -> 4-amino-5-hydroxymethyl-2-methylpyrimidine-pyrophosphate + ADP
Compartment: cytosol
Catalyst: Homologues of phosphomethylpyrimidine kinase/thiamin-phosphate pyrophosphorylase (LOC_OS12G09000.1), phosphomethylpyrimidine kinase activity (EC 2.7.4.7)
Where:
  hydroxymethylpyrimidine phosphate = 4-amino-2-methyl-5-phosphooxymethylpyrimidine
  4-amino-5-hydroxymethyl-2-methylpyrimidine-pyrophosphate = 4-amino-2-methyl-5-diphosphooxymethylpyrimidine
  Homologues of phosphomethylpyrimidine kinase/thiamin-phosphate pyrophosphorylase (LOC_OS12G09000.1) = any of Et_10A_002016, Et_10B_003079
Next: step 2

Step 2. thiamine-phosphate diphosphorylase
4-methyl-5-(beta-hydroxyethyl)thiazole phosphate + 4-amino-5-hydroxymethyl-2-methylpyrimidine-pyrophosphate -> TMP + PPi
Compartment: cytosol
Catalyst: Homologues of phosphomethylpyrimidine kinase/thiamin-phosphate pyrophosphorylase (LOC_OS12G09000.1), thiamine-phosphate diphosphorylase activity (EC 2.5.1.3)
Where:
  4-methyl-5-(beta-hydroxyethyl)thiazole phosphate = 4-methyl-5-(2-phosphonooxyethyl)thiazole
  TMP = thiamine(1+) monophosphate

Step 3. 1-deoxy-D-xylulose-5-phosphate synthase
D-glyceraldehyde-3-phosphate + PYR -> 1-deoxy-D-xylulose 5-phosphate + CO2
Compartment: cytosol
Catalyst: 1-deoxy-D-xylulose-5-phosphate synthase, 1-deoxy-D-xylulose-5-phosphate synthase activity (EC 2.2.1.7)
Where:
  D-glyceraldehyde-3-phosphate = glyceraldehyde 3-phosphate
  PYR = pyruvate
  1-deoxy-D-xylulose-5-phosphate synthase = any of Homologues of transketolase (LOC_OS05G33840.1), Et_5B_043094, Homologues of transketolase (LOC_OS06G05100.1)
  Homologues of transketolase (LOC_OS05G33840.1) = any of Et_9B_064376, Et_9A_063233
  Homologues of transketolase (LOC_OS06G05100.1) = any of Et_2A_015800, Et_2B_019905
Leads on, in another pathway, to: 2-C-methyl-D-erythritol-4-phosphate+NADP+->1-deoxy-D-xylulose 5-phosphate+NADPH

Genes (7): Et_10A_002016, Et_10B_003079, Et_2A_015800, Et_2B_019905, Et_5B_043094, Et_9A_063233, Et_9B_064376

Name of the pathway: Thiamine biosynthesis
Plant Reactome R-ETE-1119629; GO: thiamine biosynthetic process (GO:0009228)

Parent pathway: Cofactor biosyntheses